A KEGG organism pathway
Organism: Acidilutibacter cellobiosedens (Prokaryotes > Bacteria > other Bacillota > Acidilutibacter)
The steps and any description are KEGG's general ones. This genome's genes are matched to them by orthology.

[Reaction sequence 1 (genes listed for only part of it)]
(1) 3-Phospho-D-glycerate => 3-Phosphonooxypyruvate. 3-Phospho-D-glycerate + NAD+ <=> 3-Phosphonooxypyruvate + NADH + H+ (R01513, EC 1.1.1.95). Catalysed by D-3-phosphoglycerate dehydrogenase / 2-oxoglutarate reductase: EQM13_05135, EQM13_05495, EQM13_09905, EQM13_03615.
(2) 3-Phosphonooxypyruvate => O-Phospho-L-serine. Reaction R04173. No gene is listed for this step.
(3) O-Phospho-L-serine => L-Serine. O-Phospho-L-serine + H2O <=> L-Serine + Orthophosphate (R00582, EC 3.1.3.3). Catalysed by phosphoserine phosphatase: EQM13_09025.

[Reaction sequence 2 (genes listed for only part of it)]
(1) D-Ribulose 5-phosphate + Formaldehyde => D-arabino-Hex-3-ulose 6-phosphate. Reaction R05338. No gene is listed for this step.
(2) D-arabino-Hex-3-ulose 6-phosphate => D-Fructose 6-phosphate. Reaction R05339. No gene is listed for this step.
(3) D-Fructose 6-phosphate => D-Fructose 1,6-bisphosphate. ATP + D-Fructose 6-phosphate <=> ADP + D-Fructose 1,6-bisphosphate (R00756, EC 2.7.1.11). Catalysed by 6-phosphofructokinase 1: pfkA (EQM13_04740).
(4) D-Fructose 1,6-bisphosphate <=> D-Glyceraldehyde 3-phosphate. D-Fructose 1,6-bisphosphate <=> Glycerone phosphate + D-Glyceraldehyde 3-phosphate (R01068, EC 4.1.2.13). Catalysed by fructose-bisphosphate aldolase, class II: fba (EQM13_09630), EQM13_09920, EQM13_03965, EQM13_02700.

[Further reactions]
* Glycine => L-Serine. 5,10-Methylenetetrahydrofolate + Glycine + H2O <=> Tetrahydrofolate + L-Serine (R00945, EC 2.1.2.1). Catalysed by glycine hydroxymethyltransferase: EQM13_13245, EQM13_07960.
* Hydroxypyruvate => D-Glycerate. D-Glycerate + NAD+ <=> Hydroxypyruvate + NADH + H+ (R01388, EC 1.1.1.29). Catalysed by glycerate dehydrogenase: EQM13_03995.
* 2-Phospho-D-glycerate <=> Phosphoenolpyruvate. 2-Phospho-D-glycerate <=> Phosphoenolpyruvate + H2O (R00658, EC 4.2.1.11). Catalysed by enolase 1/2/3: EQM13_12965.
* Acetate <=> Acetyl phosphate. ATP + Acetate <=> ADP + Acetyl phosphate (R00315, EC 2.7.2.1). Catalysed by acetate kinase: EQM13_08250.
* Dimethylamine => 2-(Methylthio)ethanesulfonate. Dimethylamine + Coenzyme M <=> 2-(Methylthio)ethanesulfonate + Methylamine (R09999, EC 2.1.1.247, 2.1.1.249). Catalysed by dimethylamine corrinoid protein: EQM13_15625.
* D-Fructose 1,6-bisphosphate => D-Fructose 6-phosphate. D-Fructose 1,6-bisphosphate + H2O <=> D-Fructose 6-phosphate + Orthophosphate (R00762, EC 3.1.3.11). Catalysed by fructose-1,6-bisphosphatase II: glpX (EQM13_03165).
* L-Serine => 5,10-Methylenetetrahydromethanopterin. L-Serine + 5,6,7,8-Tetrahydromethanopterin <=> 5,10-Methylenetetrahydromethanopterin + Glycine + H2O (R09099, EC 2.1.2.1). Catalysed by glycine hydroxymethyltransferase: EQM13_13245, EQM13_07960.
* 2-Phospho-D-glycerate <=> 3-Phospho-D-glycerate (R01518, EC 5.4.2.11, 5.4.2.12). Catalysed by 2,3-bisphosphoglycerate-dependent phosphoglycerate mutase: EQM13_06865; 2,3-bisphosphoglycerate-independent phosphoglycerate mutase: EQM13_12970.
* Formate => CO2. Formate + NAD+ <=> H+ + CO2 + NADH (R00519, EC 1.17.1.9). Catalysed by formate dehydrogenase major subunit: EQM13_12815.
* Acetyl-CoA => Pyruvate. 2 Reduced ferredoxin + Acetyl-CoA + CO2 + 2 H+ <=> 2 Oxidized ferredoxin + Pyruvate + CoA (R01196, EC 1.2.7.1). Catalysed by pyruvate ferredoxin oxidoreductase alpha subunit: porA (EQM13_05465); pyruvate ferredoxin oxidoreductase beta subunit: EQM13_05470; pyruvate ferredoxin oxidoreductase delta subunit: EQM13_05460; pyruvate ferredoxin oxidoreductase gamma subunit: EQM13_05455.
* Pyruvate => Phosphoenolpyruvate. ATP + Pyruvate + H2O <=> AMP + Phosphoenolpyruvate + Orthophosphate (R00199, EC 2.7.9.2). Catalysed by pyruvate, water dikinase: EQM13_06520.

[Compounds on the reference map, across all species]
CO2; Pyruvate; Acetyl-CoA; Acetate; Oxaloacetate; Glycine; Glyoxylate; Formate; L-Serine; Formaldehyde; Phosphoenolpyruvate; L-Tyrosine; D-Fructose 6-phosphate; Tetrahydrofolate; Glycerone phosphate; D-Glyceraldehyde 3-phosphate; Methanol; 5,10-Methylenetetrahydrofolate; (S)-Malate; Hydroxypyruvate; Glycerone; 3-Phospho-D-glycerate; D-Ribulose 5-phosphate; Methylamine; Acetyl phosphate; D-Xylulose 5-phosphate; CO; D-Glycerate; 2-Oxoadipate; D-Fructose 1,6-bisphosphate; Tyramine; Dimethylamine; Trimethylamine; Sulfoacetaldehyde; 2-Phospho-D-glycerate; Methanofuran; Coenzyme F420; Formylmethanofuran; O-Phospho-L-serine; S-Formylglutathione; N-Methyl-L-glutamate; Reduced coenzyme F420; Trimethylamine N-oxide; 5,6,7,8-Tetrahydromethanopterin; 5-Formyl-5,6,7,8-tetrahydromethanopterin; Methane; 3-Phosphonooxypyruvate; Coenzyme M; 2-(Methylthio)ethanesulfonate; 5,10-Methenyltetrahydromethanopterin; L-Malyl-CoA; 5,10-Methylenetetrahydromethanopterin; 5-Methyl-5,6,7,8-tetrahydromethanopterin; Coenzyme B; 5-Amino-6-(1-D-ribitylamino)uracil; Coenzyme M 7-mercaptoheptanoylthreonine-phosphate heterodisulfide; 3-Sulfopyruvate; D-arabino-Hex-3-ulose 6-phosphate; (2R)-O-Phospho-3-sulfolactate; (2R)-3-Sulfolactate; S-(Hydroxymethyl)glutathione; (R)-(Homo)2-citrate; 2-Oxopimelate; 2-Oxosuberate; 7-Oxoheptanoic acid; 7-Mercaptoheptanoic acid; 7-Mercaptoheptanoylthreonine; (-)-threo-Iso(homo)2-citrate; (R)-(Homo)3-citrate; (-)-threo-Iso(homo)3-citrate; 5-Methyl-H4SPT; Tetrahydrosarcinapterin; Coenzyme F420-3; Coenzyme F420-1; Coenzyme F420-0; 7,8-Didemethyl-8-hydroxy-5-deazariboflavin; (2S)-Lactyl-2-diphospho-5'-guanosine; (2S)-2-Phospholactate; cis-(Homo)2-aconitate; cis-(Homo)3-aconitate; gamma-Glutamyltyramine; (5-Formylfuran-3-yl)methyl phosphate; [5-(Aminomethyl)furan-3-yl]methyl phosphate; [5-(Aminomethyl)furan-3-yl]methyl diphosphate; (4-{4-[2-(gamma-L-Glutamylamino)ethyl]phenoxymethyl}furan-2-yl)methanamine; 5-Amino-5-(4-hydroxybenzyl)-6-(D-ribitylimino)-5,6-dihydrouracil; Dehydro coenzyme F420-0; Enolpyruvoyl-2-diphospho-5'-guanosine

The pathway described above: Methane metabolism - Acidilutibacter cellobiosedens
KEGG pathway spoa00680
Class: Metabolism > Energy metabolism

Methane is metabolized principally by methanotrophs and methanogens in the global carbon cycle. Methanotrophs consume methane as the only source of carbon, while methanogens produce methane as a metabolic byproduct. Methylotrophs, which are microorganisms that can obtain energy for growth by oxidizing one-carbon compounds, such as methanol and methane, are situated between methanotrophs and methanogens. Methanogens can obtain energy for growth by converting a limited number of substrates to methane under anaerobic conditions. Three types of methanogenic pathways are known: CO2 to methane, methanol to methane, and acetate to methane. Methanogens use 2-mercaptoethanesulfonate (CoM; coenzyme M) as the terminal methyl carrier in methanogenesis and have four enzymes for CoM biosynthesis. Coenzyme B-Coenzyme M heterodisulfide reductase (Hdr), requiring for the final reaction steps of methanogenic pathway, is divided into two types: cytoplasmic HdrABC in most methanogens and membrane-bound HdrED in Methanosarcina species. In methanotrophs and methyltrophs methane is oxidized to form formaldehyde, which is at the diverging point for further oxidation to CO2 for energy source and assimilation for biosynthesis. There are three pathways that convert formaldehyde to C2 or C3 compounds: serine pathway, ribulose monophosphate pathway, and xylulose monophosphate pathway. The first two pathways are found in prokaryotes and the third is found in yeast. As a special case of methylotrophs, various amines can be used as carbon sources in trimethylamine metabolism.

[Related pathways]
* Glycolysis / Gluconeogenesis; Pentose phosphate pathway; Glycine, serine and threonine metabolism; Lysine biosynthesis; Glyoxylate and dicarboxylate metabolism; Other carbon fixation pathways; Riboflavin metabolism; Folate biosynthesis; Nitrogen metabolism; Sulfur metabolism
